L-threonine degradation via oxydo-reductase pathway in Vibrio thalassae

Class: Amino-acid degradation. Proteins placed by automatic annotation (unreviewed entries).

Sub-pathway: glycine from L-threonine
Step 1 of 2: L-threonine 3-dehydrogenase (EC 1.1.1.103). Genes: tdh (VTH8203_03554, A0A240EMS9)
  L-threonine + NAD(+) = (2S)-2-amino-3-oxobutanoate + NADH + H(+) [RHEA:13161]
Step 2 of 2: glycine C-acetyltransferase (EC 2.3.1.29). Genes: kbl (VTH8203_03555, A0A240EMI4)
  glycine + acetyl-CoA = (2S)-2-amino-3-oxobutanoate + CoA [RHEA:20736]
